Carbohydrate-active enzymes of one genome, by CAZy family (JGI protein ids).
Glycoside Hydrolases (GH) in 63 proteins; GlycosylTransferases (GT) in 75 proteins; Carbohydrate Esterases (CE) in 5 proteins; Auxiliary Activitys (AA) in 9 proteins; Carbohydrate-Binding Modules (CBM) in 10 proteins

GH2
  265551
GH3
  256396
  264610
  269059
GH5
  264884
  268206
  255623
  266615
  263940
  261964
  258047
GH13
  218265
GH13+GH133
  280163
GH15
  267063
GH16
  152166
  222877
  292629
  259692
GH17
  251671
  263157
  258580
  248440
GH18
  219432
  246330
  263190
  208641
GH31
  201014
  260167
GH35
  263459
GH36
  260000
  249016
GH37
  208045
GH38
  267815
GH43+CBM91
  277765
GH47
  262995
  261658
  211458
  255950
GH51
  47136
GH63
  284553
GH65
  255163
GH72
  227380
  264485
  262444
  264566
GH76
  237526
  265788
  263369
GH81
  264576
  253953
GH85
  266231
GH93
  22471
GH115
  66343
GH125
  209983
GH127
  127438
GH132
  240246
  263542
GHnc
  204675
  267112
  264349
GT1
  265452
  209021
  271327
GT2
  10107
  10182
  39653
  195126
  268591
  289682
  213016
  264358
  257703
GT3
  264697
GT4
  263465
  257400
  255141
  274430
GT8
  210283
  262231
  265111
  205480
GT8+GT64
  238847
GT15
  272822
  277722
  204812
  271727
  272176
  265070
  255756
  201034
GT20
  257816
  250171
  206757
GT21
  234940
GT22
  267108
  234691
  260597
  264506
GT24
  222373
GT32
  255809
  154536
  203037
GT33
  258889
GT34
  267372
  226064
  261356
  261355
GT35
  259637
GT39
  237361
  262228
  204018
GT41
  264115
GT48
  256169
GT50
  220446
GT57
  265811
  64263
GT58
  267980
GT59
  161308
GT62
  267401
  278071
  221132
GT66
  211556
GT76
  228754
GT90
  258395
GTnc
  242100
  262819
  260516
  293294
  264063
  268792
  272942
  257979
  275117
  256199
CE4
  267585
  224298
  256820
CE16
  263927
AA1
  270141
  267905
  267601
AA2
  257300
  264134
AA6
  231441
  268901
AA9
  266972
CBM18+CBM18+CBM18+AA5
  268100
CBM18+CBM18+CBM18+CBM18+CE4
  30622
CBM18+GH16
  200044
CBM19
  208426
CBM21
  277912
CBM48
  274675
  186014
  256027
CBM48+GH13
  257963

Together, these records describe Lipomyces arxii Phaff 12-163 v1.0 (Liparx1).